Arabinogalactan biosynthesis - Mycobacterium - Arcanobacterium haemolyticum
KEGG pathway ahe00572
Organism: Arcanobacterium haemolyticum (Prokaryotes > Bacteria > Actinomycetota > Arcanobacterium)
Projected from a reference pathway through KEGG orthologs, so not all of it need apply to this organism.
Class: Metabolism > Glycan biosynthesis and metabolism

Just like lipoarabinomannan (map00571), arabinogalactan (AG) is a major heteropolysaccharide found on the mycobacterium cell wall. AG consists of a linear galactan chain of galactofuranosyl (Galf) residues covalently connected to peptidoglycan (PG), with branches of three similar arabinan chains comprising arabinofuranosyl (Araf) residues. The non-reducing ends of arabinans are often covalently attached to the long fatty acids of mycolic acids. Thus, the covalently linked network of PG and mycolylated AG, termed the mycolyl-arabinogalactan-peptidoglycan (mAGP) complex, forms an exceptionally robust cell wall and provides a permeability barrier to antibiotics.

Reactions
- Decaprenol phosphate + UDP-N-acetyl-D-glucosamine => GlcNAc-pyrophosphoryldecaprenol. UDP-N-acetyl-D-glucosamine + Decaprenol phosphate <=> UMP + GlcNAc-pyrophosphoryldecaprenol (R12075, EC 2.7.8.35). Catalysed by UDP-GlcNAc:undecaprenyl-phosphate/decaprenyl-phosphate GlcNAc-1-phosphate transferase: Arch_0359.
- GlcNAc-pyrophosphoryldecaprenol + dTDP-L-rhamnose => Rhamnosyl-N-acetyl-glucosaminyl-decaprenyl diphosphate. dTDP-L-rhamnose + GlcNAc-pyrophosphoryldecaprenol <=> dTDP + Rhamnosyl-N-acetyl-glucosaminyl-decaprenyl diphosphate (R12077, EC 2.4.1.289). Catalysed by N-acetylglucosaminyl-diphospho-decaprenol L-rhamnosyltransferase: Arch_0059.
